Pathway: Selenocompound metabolism - Helicobacter bilis
KEGG pathway hbl00450
Organism: Helicobacter bilis (Prokaryotes > Bacteria > Campylobacterota > Helicobacter)
Projected from a reference pathway through KEGG orthologs, so not all of it need apply to this organism.
Class: Metabolism > Metabolism of other amino acids

## Reactions
Selenate => Adenylyl selenate. ATP + Selenate <=> Diphosphate + Adenylyl selenate (R04929, EC 2.7.7.4). Catalysed by sulfate adenylyltransferase: XJ32_05595.
L-Selenocystathionine => Selenohomocysteine. L-Selenocystathionine + H2O <=> Selenohomocysteine + Ammonia + Pyruvate (R04941, EC 4.4.1.13). Catalysed by cysteine-S-conjugate beta-lyase: XJ32_10685.
Selenohomocysteine => L-Selenomethionine. Selenohomocysteine + 5-Methyltetrahydropteroyltri-L-glutamate <=> L-Selenomethionine + Tetrahydropteroyltri-L-glutamate (R09365, EC 2.1.1.14). Catalysed by 5-methyltetrahydropteroyltriglutamate--homocysteine methyltransferase: XJ32_00890.
L-Selenomethionine => Selenomethionyl-tRNA(Met). ATP + L-Selenomethionine + tRNA(Met) <=> AMP + Diphosphate + Selenomethionyl-tRNA(Met) (R04773, EC 6.1.1.10). Catalysed by methionyl-tRNA synthetase: XJ32_04510.
Selenite => Hydrogen selenide. Hydrogen selenide + 3 NADP+ + 3 H2O <=> Selenite + 3 NADPH + 5 H+ (R03596, EC 1.8.1.9). Catalysed by thioredoxin reductase (NADPH): XJ32_07485, XJ32_11295.
Methylselenic acid => Methaneselenol. 2 NADPH + 2 H+ + Methylselenic acid <=> 2 NADP+ + 2 H2O + Methaneselenol (R09372, EC 1.8.1.9). Catalysed by thioredoxin reductase (NADPH): XJ32_07485, XJ32_11295.
